Propanoate metabolism - Rhodocytophaga rosea
KEGG pathway rhoz00640
Organism: Rhodocytophaga rosea (Prokaryotes > Bacteria > Bacteroidota > Rhodocytophaga)
Derived from the reference map by orthology, which does not show that the pathway is active here.
Class: Metabolism > Carbohydrate metabolism

Propanoyl-CoA metabolism, propanoyl-CoA => succinyl-CoA (module M00741, partly present):
1) Propanoyl-CoA => (S)-Methylmalonyl-CoA. ATP + Propanoyl-CoA + HCO3- <=> ADP + Orthophosphate + (S)-Methylmalonyl-CoA (R01859, EC 6.4.1.3). Catalysed by propionyl-CoA carboxylase beta subunit: GXP67_15180.
2) (S)-Methylmalonyl-CoA <=> (R)-Methylmalonyl-CoA. (R)-Methylmalonyl-CoA <=> (S)-Methylmalonyl-CoA (R02765, EC 5.1.99.1). Catalysed by methylmalonyl-CoA/ethylmalonyl-CoA epimerase: mce (GXP67_04110).
3) (R)-Methylmalonyl-CoA <=> Succinyl-CoA (R00833, EC 5.4.99.2). Catalysed by methylmalonyl-CoA mutase: scpA (GXP67_24450), GXP67_24455.

Further reactions:
  Propanoyl-CoA <=> Propionyladenylate. Propionyladenylate + CoA <=> AMP + Propanoyl-CoA (R00926, EC 6.2.1.1). Catalysed by acetyl-CoA synthetase: acs (GXP67_26930).
  Propionyladenylate <=> Propanoate. ATP + Propanoate <=> Diphosphate + Propionyladenylate (R01354, EC 6.2.1.1). Catalysed by acetyl-CoA synthetase: acs.
  Propanoyl phosphate <=> Propanoyl-CoA. Propanoyl-CoA + Orthophosphate <=> Propanoyl phosphate + CoA (R00921, EC 2.3.1.8). Catalysed by phosphate acetyltransferase: pta (GXP67_27105).
  Thiamin diphosphate + 2-Oxobutanoate => 2-(alpha-Hydroxypropyl)thiamine diphosphate. 2-Oxobutanoate + Thiamin diphosphate <=> 2-(alpha-Hydroxypropyl)thiamine diphosphate + CO2 (R10996, EC 1.2.4.4). Catalysed by 2-oxoisovalerate dehydrogenase E1 component: GXP67_16720.
  2-(alpha-Hydroxypropyl)thiamine diphosphate + Enzyme N6-(lipoyl)lysine <=> Enzyme N6-(S-propyldihydrolipoyl)lysine + Thiamin diphosphate (R10997, EC 1.2.4.4). Catalysed by 2-oxoisovalerate dehydrogenase E1 component: GXP67_16720.
  Enzyme N6-(dihydrolipoyl)lysine => Enzyme N6-(lipoyl)lysine. Enzyme N6-(dihydrolipoyl)lysine + NAD+ <=> Enzyme N6-(lipoyl)lysine + NADH + H+ (R07618, EC 1.8.1.4). Catalysed by dihydrolipoyl dehydrogenase: lpdA (GXP67_19760).
  Propanoate <=> Propanoyl phosphate. ATP + Propanoate <=> ADP + Propanoyl phosphate (R01353, EC 2.7.2.1). Catalysed by acetate kinase: GXP67_27100.
  Acetyl-CoA => Malonyl-CoA. ATP + Acetyl-CoA + HCO3- <=> ADP + Orthophosphate + Malonyl-CoA (R00742, EC 6.4.1.2). Catalysed by acetyl-CoA carboxylase, biotin carboxylase subunit: accC (GXP67_14040); acetyl-CoA carboxylase carboxyl transferase subunit alpha: GXP67_10740; acetyl-CoA carboxylase carboxyl transferase subunit beta: GXP67_34640; acetyl-CoA carboxylase biotin carboxyl carrier protein: accB (GXP67_14035).
  Succinate <=> Succinyl-CoA. ATP + Succinate + CoA <=> ADP + Orthophosphate + Succinyl-CoA (R00405, EC 6.2.1.5). Catalysed by succinyl-CoA synthetase alpha subunit: sucD (GXP67_08125); succinyl-CoA synthetase beta subunit: sucC (GXP67_35190).
  2-Hydroxybutanoic acid <=> 2-Oxobutanoate. 2-Hydroxybutanoic acid + NAD+ <=> 2-Oxobutanoate + NADH + H+ (R01000, EC 1.1.1.27). Catalysed by L-lactate dehydrogenase: GXP67_25640.
  Glycerone phosphate => Methylglyoxal. Glycerone phosphate <=> Methylglyoxal + Orthophosphate (R01016, EC 4.2.3.3). Catalysed by methylglyoxal synthase: GXP67_26315.
